Organism: Secale cereale
Source: MapMan bin assignment (PLAZA 5.0)

Genes assigned to this bin (3):
- GWHGASIY012804
- GWHGASIY032341
- GWHGASIY033683

MapMan bin: Carbohydrate metabolism > mannose metabolism > aldose 6-phosphate reductase
Identifier: 3.6.3
Parent bin: Carbohydrate metabolism > mannose metabolism
